EMBL GEMs Lactobacillus ghanensis DSM 18630: Histidine metabolism
Organism: Lactobacillus ghanensis DSM 18630
15 reactions and 17 genes.
The model file names no subsystems; reactions are grouped by the subsystem or pathway that their identifiers have in BiGG, VMH, KEGG or MetaCyc, so a group may be only a fragment of its pathway.

reaction | equation | compartment | EC | gene rule | PMID
Allantoate amidinohydrolase  reversible | Allantoate + H2O <=> (-)-Ureidoglycolate + Urea | cytosol | 3.5.3.4 | WP_057871211.1 | -
Phosphoribosylpyrophosphate synthetase | ATP + Alpha-D-Ribose 5-phosphate <=> AMP + H+ + 5-Phospho-alpha-D-ribose 1-diphosphate | cytosol | 2.7.6.1 | FC89_RS00735 or FC89_RS07920 | -
ATP phosphoribosyltransferase | ATP + 5-Phospho-alpha-D-ribose 1-diphosphate => Diphosphate + 1-(5-Phosphoribosyl)-ATP | cytosol | 2.4.2.17 | hisG | -
Phosphoribosyl-ATP pyrophosphatase | H2O + 1-(5-Phosphoribosyl)-ATP => H+ + Diphosphate + 1-(5-Phosphoribosyl)-AMP | cytosol | 3.6.1.31 | hisE or hisI | -
Phosphoribosyl-AMP cyclohydrolase | H2O + 1-(5-Phosphoribosyl)-AMP => 1-(5-Phosphoribosyl)-5-[(5-phosphoribosylamino)methylideneamino]imidazole-4-carboxamide | cytosol | 3.5.4.19 | hisI | -
1-(5-phosphoribosyl)-5-[(5-phosphoribosylamino)methylideneamino)imidazole-4-carboxamide isomerase | 1-(5-Phosphoribosyl)-5-[(5-phosphoribosylamino)methylideneamino]imidazole-4-carboxamide <=> 5-[(5-phospho-1-deoxyribulos-1-ylamino)methylideneamino]-1-(5-phosphoribosyl)imidazole-4-carboxamide | cytosol | 5.3.1.16 | hisA | -
Imidazole-glycerol-3-phosphate synthase | L-Glutamine + 5-[(5-phospho-1-deoxyribulos-1-ylamino)methylideneamino]-1-(5-phosphoribosyl)imidazole-4-carboxamide => 5-Amino-1-(5-Phospho-D-ribosyl)imidazole-4-carboxamide + D-erythro-1-(Imidazol-4-yl)glycerol 3-phosphate + L-Glutamate + H+ | cytosol | 4.1.3.- | hisF or (hisF and hisH) | -
Imidazoleglycerol-phosphate dehydratase | D-erythro-1-(Imidazol-4-yl)glycerol 3-phosphate => H2O + 3-(Imidazol-4-yl)-2-oxopropyl phosphate | cytosol | 4.2.1.19 | hisB | -
Histidinol-phosphate transaminase | L-Glutamate + 3-(Imidazol-4-yl)-2-oxopropyl phosphate => 2-Oxoglutarate + L-Histidinol phosphate | cytosol | 2.6.1.9 | hisC | -
Histidinol-phosphatase | H2O + L-Histidinol phosphate => L-Histidinol + Phosphate | cytosol | 3.1.3.15 | hisJ | -
Histidinol dehydrogenase | H2O + L-Histidinol + 2 NAD+ => 3 H+ + L-Histidine + 2 NADH | cytosol | 1.1.1.23 | hisD | -
Histidase r | L-Histidine => Ammonium + Urocanate | cytosol | 4.3.1.3 | WP_083485395.1 | -
Urocanase | H2O + Urocanate => 4-Imidazolone-5-propanoate | cytosol | 4.2.1.49 | WP_057871209.1 | -
Imidazolonepropionase | H2O + 4-Imidazolone-5-propanoate => H+ + N-Formimidoyl-L-glutamate | cytosol | 3.5.2.7 | FC89_RS03485 or hutI | -
Formimidoylglutamase | H+ + H2O + N-Formimidoyl-L-glutamate => L-Glutamate + Formamide | cytosol | 3.5.3.8 | - | -